Histidine metabolism in Lachnospiraceae nov ERR2221285
Subsystem of AGORA2 Lachnospiraceae nov ERR2221285, a genome-scale metabolic model of Lachnospiraceae nov ERR2221285, version 2.01. It holds 10 reactions and 11 genes.
Reactions are grouped by the subsystem they have in other AGORA2 strains.

- ATP + 5-Phospho-alpha-D-ribose 1-diphosphate => Diphosphate + 1-(5-Phosphoribosyl)-ATP in the cytoplasm. ATP phosphoribosyltransferase (EC 2.4.2.17), encoded by ERR2221285.contigs.RAST.CDS.3650 or (unknown gene and ERR2221285.contigs.RAST.CDS.3649).
- H2O + 1-(5-Phosphoribosyl)-ATP => H+ + Diphosphate + 1-(5-Phosphoribosyl)-AMP in the cytoplasm. phosphoribosyl-ATP pyrophosphatase (EC 3.6.1.31), encoded by ERR2221285.contigs.RAST.CDS.3654 and ERR2221285.contigs.RAST.CDS.3654.
- H2O + 1-(5-Phosphoribosyl)-AMP => 1-(5-Phosphoribosyl)-5-[(5-phosphoribosylamino)methylideneamino]imidazole-4-carboxamide in the cytoplasm. phosphoribosyl-AMP cyclohydrolase (EC 3.5.4.19), encoded by ERR2221285.contigs.RAST.CDS.3654 and ERR2221285.contigs.RAST.CDS.3654.
- 1-(5-Phosphoribosyl)-5-[(5-phosphoribosylamino)methylideneamino]imidazole-4-carboxamide <=> 5-[(5-phospho-1-deoxyribulos-1-ylamino)methylideneamino]-1-(5-phosphoribosyl)imidazole-4-carboxamide in the cytoplasm. 1-(5-phosphoribosyl)-5-[(5-phosphoribosylamino)methylideneamino)imidazole-4-carboxamide isomerase (EC 5.3.1.16), encoded by ERR2221285.contigs.RAST.CDS.3654 or ERR2221285.contigs.RAST.CDS.3653.
- L-glutamine + 5-[(5-phospho-1-deoxyribulos-1-ylamino)methylideneamino]-1-(5-phosphoribosyl)imidazole-4-carboxamide => 5-Amino-1-(5-Phospho-D-ribosyl)imidazole-4-carboxamide + D-erythro-1-(Imidazol-4-yl)glycerol 3-phosphate + L-glutamate + H+ in the cytoplasm. Imidazole-glycerol-3-phosphate synthase (EC 2.4.2.-), encoded by ERR2221285.contigs.RAST.CDS.6323 and ERR2221285.contigs.RAST.CDS.6322.
- D-erythro-1-(Imidazol-4-yl)glycerol 3-phosphate => H2O + 3-(Imidazol-4-yl)-2-oxopropyl phosphate in the cytoplasm. imidazoleglycerol-phosphate dehydratase (EC 4.2.1.19), encoded by ERR2221285.contigs.RAST.CDS.3652.
- 2-Oxoglutarate + L-Histidinol phosphate <=> L-glutamate + 3-(Imidazol-4-yl)-2-oxopropyl phosphate in the cytoplasm. Histidinol-phosphate aminotransferase (EC 2.6.1.9), encoded by (ERR2221285.contigs.RAST.CDS.4761 or ERR2221285.contigs.RAST.CDS.917) and unknown gene.
- H2O + L-Histidinol phosphate => L-Histidinol + phosphate in the cytoplasm. histidinol-phosphatase (EC 3.1.3.15), encoded by ERR2221285.contigs.RAST.CDS.4577.
- L-Histidinol + NAD+ <=> H+ + L-Histidinal + NADH in the cytoplasm. L-histidinol:NAD+ oxidoreductase, encoded by ERR2221285.contigs.RAST.CDS.3651.
- H2O + L-Histidinal + NAD+ => 2 H+ + L-histidine + NADH in the cytoplasm. L-histidinal:NAD+ oxidoreductase, encoded by ERR2221285.contigs.RAST.CDS.3651.